A KEGG organism pathway
Organism: Polystyrenella longa (Prokaryotes > Bacteria > Planctomycetota > Polystyrenella)
Derived from the reference map by orthology, which does not show that the pathway is active here.

## Reaction sequence 1
(1) D-Fructose 6-phosphate <=> D-Mannose 6-phosphate. D-Mannose 6-phosphate <=> D-Fructose 6-phosphate (R00772, EC 5.3.1.8). Catalysed by mannose-6-phosphate isomerase: gmuF (Pla110_30320).
(2) D-Mannose 6-phosphate <=> D-Mannose 1-phosphate (R01818, EC 5.4.2.8). Catalysed by phosphomannomutase: algC (Pla110_04320), glmM (Pla110_29810).
(3) D-Mannose 1-phosphate => GDP-mannose. GTP + D-Mannose 1-phosphate <=> Diphosphate + GDP-mannose (R00885, EC 2.7.7.13). Catalysed by mannose-1-phosphate guanylyltransferase: manC (Pla110_07080).

## Reaction sequence 2
(1) GDP-mannose => GDP-4-dehydro-6-deoxy-D-mannose. GDP-mannose <=> GDP-4-dehydro-6-deoxy-D-mannose + H2O (R00888, EC 4.2.1.47). Catalysed by GDPmannose 4,6-dehydratase: gmd_1 (Pla110_07850), gmd_2 (Pla110_39800).
(2) GDP-4-dehydro-6-deoxy-D-mannose => GDP-L-fucose. GDP-L-fucose + NADP+ <=> GDP-4-dehydro-6-deoxy-D-mannose + NADPH + H+ (R05692, EC 1.1.1.271). Catalysed by GDP-L-fucose synthase: fcl_2 (Pla110_07840).

## Further reactions
D-Fructose => D-Fructose 6-phosphate. ATP + D-Fructose <=> ADP + D-Fructose 6-phosphate (R00760, EC 2.7.1.4). Catalysed by fructokinase: rbsK_2 (Pla110_27080).
D-Fructose 6-phosphate => D-Fructose 1,6-bisphosphate. ATP + D-Fructose 6-phosphate <=> ADP + D-Fructose 1,6-bisphosphate (R00756, EC 2.7.1.11). Catalysed by ATP-dependent phosphofructokinase / diphosphate-dependent phosphofructokinase: pfp_1 (Pla110_19420), pfkA (Pla110_31620), pfp_2 (Pla110_44710).
D-Fructose 6-phosphate <=> D-Fructose 1,6-bisphosphate. Diphosphate + D-Fructose 6-phosphate <=> Orthophosphate + D-Fructose 1,6-bisphosphate (R00764, EC 2.7.1.90). Catalysed by ATP-dependent phosphofructokinase / diphosphate-dependent phosphofructokinase: pfp_1, pfkA, pfp_2.
D-Fructose 1,6-bisphosphate <=> D-Glyceraldehyde 3-phosphate. D-Fructose 1,6-bisphosphate <=> Glycerone phosphate + D-Glyceraldehyde 3-phosphate (R01068, EC 4.1.2.13). Catalysed by fructose-bisphosphate aldolase, class II: fba (Pla110_12770).
D-Glyceraldehyde 3-phosphate <=> Glycerone phosphate (R01015, EC 5.3.1.1). Catalysed by triosephosphate isomerase (TIM): Pla110_15560.
D-Fructose 1-phosphate <=> Glycerone phosphate + D-Glyceraldehyde (R02568, EC 4.1.2.13). Catalysed by fructose-bisphosphate aldolase, class II: fba.
L-Rhamnulose => L-Rhamnulose 1-phosphate. ATP + L-Rhamnulose <=> ADP + L-Rhamnulose 1-phosphate (R03014, EC 2.7.1.5). Catalysed by rhamnulokinase: rhaB (Pla110_28260).
D-Sorbitol <=> D-Fructose. D-Sorbitol + NAD+ <=> D-Fructose + NADH + H+ (R00875, EC 1.1.1.14). Catalysed by L-iditol 2-dehydrogenase: Pla110_35360.
alpha-D-Glucose <=> D-Fructose (R00878, EC 5.3.1.5). Catalysed by xylose isomerase: xylA (Pla110_36800).
L-Fuculose 1-phosphate => (S)-Lactaldehyde + Glycerone phosphate. L-Fuculose 1-phosphate <=> Glycerone phosphate + (S)-Lactaldehyde (R02262, EC 4.1.2.17). Catalysed by L-fuculose-phosphate aldolase: mtnB (Pla110_05830).
D-Allose 6-phosphate <=> D-Allulose 6-phosphate (R09030, EC 5.3.1.6). Catalysed by ribose 5-phosphate isomerase B: ywlF (Pla110_19080).
L-Fucose => L-Fucono-1,5-lactone. L-Fucose + NAD+ <=> L-Fucono-1,5-lactone + NADH + H+ (R08926, EC 1.1.1.122). Catalysed by D-threo-aldose 1-dehydrogenase: pld1 (Pla110_37980).
Mannitol <=> D-Fructose. Mannitol + NAD+ <=> D-Fructose + NADH + H+ (R00868, EC 1.1.1.67). Catalysed by mannitol 2-dehydrogenase: mtlK (Pla110_29370).

## Compounds on the reference map, across all species
D-Fructose 6-phosphate; D-Fructose; GDP-mannose; Glycerone phosphate; D-Glyceraldehyde 3-phosphate; D-Mannose; (S)-Lactate; L-Sorbose; alpha-D-Glucose; D-Mannose 6-phosphate; GDP-L-fucose; D-Fructose 1,6-bisphosphate; Mannitol; (S)-Lactaldehyde; Mannan; L-Rhamnose; D-Glyceraldehyde; D-Mannose 1-phosphate; D-Mannitol 1-phosphate; beta-D-Fructose 2,6-bisphosphate; D-Sorbitol; L-Rhamnulose; GDP-D-mannuronate; L-Fucose; D-Fructose 1-phosphate; Sorbitol 6-phosphate; L-Fuculose 1-phosphate; L-Rhamnulose 1-phosphate; GDP-4-dehydro-6-deoxy-D-mannose; Fructan; D-Allose; L-Fuconate; L-Fuculose; (Alginate)n; L-Rhamnonate; L-Rhamnofuranose; 1,4-beta-D-Mannan; Sorbose 1-phosphate; D-Allose 6-phosphate; GDP-6-deoxy-D-talose; L-Fucose 1-phosphate; L-Rhamnono-1,4-lactone; GDP-6-deoxy-D-mannose; beta-D-Fructose 2-phosphate; 2-Dehydro-3-deoxy-L-fuconate; 2-Dehydro-3-deoxy-L-rhamnonate; (beta-D-Mannuronate)n; Oligouronide with 4-deoxy-alpha-L-erythro-hex-4-enopyranuronosyl group; ADP-mannose; 2-(alpha-D-Mannosyl)-3-phosphoglycerate; 2-O-(alpha-D-Mannosyl)-D-glycerate; L-Fucono-1,5-lactone; D-Allulose 6-phosphate; 2,4-Diketo-3-deoxy-L-fuconate; beta-L-Fucopyranose

Name of this pathway: Fructose and mannose metabolism - Polystyrenella longa
KEGG pathway plon00051
Class: Metabolism > Carbohydrate metabolism

## Modules complete in this genome
GDP-L-Fuc biosynthesis, GDP-Man => GDP-L-Fuc (M01016)
GDP-Man biosynthesis, Fru-6P => GDP-Man (M01000)

## Related pathways
Glycolysis / Gluconeogenesis; Galactose metabolism; Ascorbate and aldarate metabolism; Amino sugar and nucleotide sugar metabolism; Pyruvate metabolism
